Tricarboxylic acid cycle in Trinickia symbiotica

Class: Carbohydrate metabolism. Proteins placed by automatic annotation (unreviewed entries).

Sub-pathway: isocitrate from oxaloacetate
Step 1 of 2: citrate synthase (unknown stereospecificity) (EC 2.3.3.16); citrate (Si)-synthase (EC 2.3.3.1). Genes: gltA (C0Z20_08225, A0A2N7X6A9)
  oxaloacetate + acetyl-CoA + H2O = citrate + CoA + H(+) [RHEA:16845]
Step 1 of 2: citrate synthase (unknown stereospecificity) (EC 2.3.3.16); citrate (Si)-synthase (EC 2.3.3.1); 2-methylcitrate synthase (EC 2.3.3.5). Genes: C0Z20_27870 (A0A2N7WQE4), C0Z20_08270 (A0A2N7X757)
  oxaloacetate + acetyl-CoA + H2O = citrate + CoA + H(+) [RHEA:16845]
  propanoyl-CoA + oxaloacetate + H2O = (2S,3S)-2-methylcitrate + CoA + H(+) [RHEA:23780]
Step 2 of 2: aconitate hydratase (EC 4.2.1.3). Genes: acnA (C0Z20_11960, A0A2N7X594)
  citrate = D-threo-isocitrate [RHEA:10336]
Step 2 of 2: aconitate hydratase (EC 4.2.1.3); 2-methylisocitrate dehydratase (EC 4.2.1.99). Genes: acnA (C0Z20_08285, A0A2N7X6C0), acnB (C0Z20_04245, A0A2N7X8R0)
  citrate = D-threo-isocitrate [RHEA:10336]
  (2S,3R)-3-hydroxybutane-1,2,3-tricarboxylate = 2-methyl-cis-aconitate + H2O [RHEA:17941]

Sub-pathway: succinate from succinyl-CoA (ligase route)
Step 1 of 1: succinate--CoA ligase (ADP-forming) (EC 6.2.1.5); succinate--CoA ligase (GDP-forming) (EC 6.2.1.4). Genes: sucD (C0Z20_12380, A0A2N7X3F5), sucC (C0Z20_12385, A0A2N7X3T9)
  succinate + ATP + CoA = succinyl-CoA + ADP + phosphate [RHEA:17661]
  GTP + succinate + CoA = succinyl-CoA + GDP + phosphate [RHEA:22120]

Sub-pathway: fumarate from succinate (eukaryal route)
Step 1 of 1: succinate dehydrogenase (EC 1.3.5.1). Genes: C0Z20_08240 (A0A2N7X6B6)
  a quinone + succinate = fumarate + a quinol [RHEA:40523]

Sub-pathway: (S)-malate from fumarate
Step 1 of 1: fumarate hydratase (EC 4.2.1.2). Genes: fumC (C0Z20_17485, A0A2N7X2M8)
  (S)-malate = fumarate + H2O [RHEA:12460]

Not placed at a step:
Other members. Genes: sdhD (C0Z20_31150, A0A2N7WAF4), C0Z20_25340 (A0A2N7WTA0), C0Z20_14535 (A0A2N7X2T4), sdhD (C0Z20_08245, A0A2N7X6R6), C0Z20_00550 (A0A2N7X9V9)
